Organism: Sphingobium psychrophilum. Proteins placed by automatic annotation (unreviewed entries).

Sub-pathway: formaldehyde from methylamine
Step 1 of 1: methylamine dehydrogenase (amicyanin) (EC 1.4.9.1). Genes: mauA (HHL08_06525, A0A7X9ZRB0)
  2 oxidized [amicyanin] + methylamine + H2O = 2 reduced [amicyanin] + formaldehyde + NH4(+) + 2 H(+) [RHEA:30207]

Not placed at a step:
Other members. Genes: HHL08_06515 (A0A7X9ZRB8)

Pathway: methylamine degradation (one-carbon metabolism) in Sphingobium psychrophilum.
